CCL8
Organism: Canis lupus familiaris
Protein name: C-C motif chemokine 8

Receptors in cell-cell communication lists:
- ACKR1: listed by ConnectomeDB2025; inferred from the human pair; PMID 15358176
- ACKR2: listed by ConnectomeDB2025; inferred from the human pair; PMID 25297873, 9405404
- ACKR4: listed by ConnectomeDB2025; inferred from the human pair; PMID 10734104
- CCR1: listed by ConnectomeDB2025; inferred from the human pair; PMID 9115216
- CCR2: listed by ConnectomeDB2025; inferred from the human pair; PMID 11264152, 12554737, 15207250, 12149192, 9115216
- CCR3 (C-C chemokine receptor type 3): listed by ConnectomeDB2025; inferred from the human pair; PMID 10854442, 15207250, 16339911, 8609214, 8642344, 8676064, 9276730, 9712872, 9005985
- CCR5 (C-C chemokine receptor type 5): listed by ConnectomeDB2025; inferred from the human pair; PMID 10477718, 11264152, 9468473, 9790730
- CCR8: listed by ConnectomeDB2025; inferred from the human pair; PMID 21217759
- CXCR3 (C-X-C chemokine receptor type 3): listed by ConnectomeDB2025; inferred from the human pair; PMID 12884299, 9660793